Pathway: Citrate cycle (TCA cycle) - Protaetiibacter larvae
KEGG pathway lyk00020
Organism: Protaetiibacter larvae (Prokaryotes > Bacteria > Actinomycetota > Protaetiibacter)
Genes are placed on KEGG's reference pathway by orthology. The organism may not use every step.
Class: Metabolism > Carbohydrate metabolism

[Citrate cycle (TCA cycle, Krebs cycle) (module M00009, complete in this genome)]
(1) Acetyl-CoA + Oxaloacetate <=> Citrate. Citrate + CoA <=> Acetyl-CoA + H2O + Oxaloacetate (R00351, EC 2.3.3.1). Catalysed by citrate synthase: FLP23_06130.
(2) Citrate <=> Isocitrate. Citrate <=> cis-Aconitate + H2O (R01325, EC 4.2.1.3). Catalysed by aconitate hydratase: acnA (FLP23_09240). Then: Isocitrate <=> cis-Aconitate + H2O (R01900, EC 4.2.1.3). Catalysed by aconitate hydratase: acnA. Alternatively: Citrate <=> Isocitrate (R01324, EC 4.2.1.3). Catalysed by aconitate hydratase: acnA.
(3) Isocitrate => 2-Oxoglutarate. Isocitrate + NADP+ <=> Oxalosuccinate + NADPH + H+ (R01899, EC 1.1.1.42). Catalysed by isocitrate dehydrogenase: FLP23_04395. Then: Oxalosuccinate <=> 2-Oxoglutarate + CO2 (R00268, EC 1.1.1.42). Catalysed by isocitrate dehydrogenase: FLP23_04395. Alternatively: Isocitrate + NADP+ <=> 2-Oxoglutarate + CO2 + NADPH + H+ (R00267, EC 1.1.1.42). Catalysed by isocitrate dehydrogenase: FLP23_04395.
(4) 2-Oxoglutarate + Enzyme N6-(lipoyl)lysine => [Dihydrolipoyllysine-residue succinyltransferase] S-succinyldihydrolipoyllysine. 2-Oxoglutarate + Thiamin diphosphate <=> 3-Carboxy-1-hydroxypropyl-ThPP + CO2 (R00621, EC 1.2.4.2). Catalysed by multifunctional 2-oxoglutarate metabolism enzyme: FLP23_10665. Then: 3-Carboxy-1-hydroxypropyl-ThPP + Enzyme N6-(lipoyl)lysine <=> [Dihydrolipoyllysine-residue succinyltransferase] S-succinyldihydrolipoyllysine + Thiamin diphosphate (R03316, EC 1.2.4.2). Catalysed by multifunctional 2-oxoglutarate metabolism enzyme: FLP23_10665. Alternatively: 2-Oxoglutarate + Enzyme N6-(lipoyl)lysine <=> [Dihydrolipoyllysine-residue succinyltransferase] S-succinyldihydrolipoyllysine + CO2 (R01700, EC 1.2.4.2). Catalysed by multifunctional 2-oxoglutarate metabolism enzyme: FLP23_10665.
(5) [Dihydrolipoyllysine-residue succinyltransferase] S-succinyldihydrolipoyllysine <=> Succinyl-CoA + Enzyme N6-(dihydrolipoyl)lysine. Succinyl-CoA + Enzyme N6-(dihydrolipoyl)lysine <=> CoA + [Dihydrolipoyllysine-residue succinyltransferase] S-succinyldihydrolipoyllysine (R02570, EC 2.3.1.61). Catalysed by multifunctional 2-oxoglutarate metabolism enzyme: FLP23_10665.
(6) Enzyme N6-(dihydrolipoyl)lysine <=> Enzyme N6-(lipoyl)lysine. Enzyme N6-(dihydrolipoyl)lysine + NAD+ <=> Enzyme N6-(lipoyl)lysine + NADH + H+ (R07618, EC 1.8.1.4). Catalysed by dihydrolipoyl dehydrogenase: lpdA (FLP23_09340).
(7) Succinyl-CoA <=> Succinate. ATP + Succinate + CoA <=> ADP + Orthophosphate + Succinyl-CoA (R00405, EC 6.2.1.5). Catalysed by succinyl-CoA synthetase alpha subunit: sucD (FLP23_04340); succinyl-CoA synthetase beta subunit: sucC (FLP23_04335).
(8) Succinate <=> Fumarate. Quinone + Succinate <=> Hydroquinone + Fumarate (R02164, EC 1.3.5.1). Catalysed by succinate dehydrogenase flavoprotein subunit: FLP23_00685; succinate dehydrogenase iron-sulfur subunit: FLP23_00690; succinate dehydrogenase cytochrome b subunit: sdhC (FLP23_00675); succinate dehydrogenase membrane anchor subunit: FLP23_00680.
(9) Fumarate <=> (S)-Malate. (S)-Malate <=> Fumarate + H2O (R01082, EC 4.2.1.2). Catalysed by fumarate hydratase, class II: FLP23_05885.
(10) (S)-Malate => Oxaloacetate. (S)-Malate + NAD+ <=> Oxaloacetate + NADH + H+ (R00342, EC 1.1.1.37). Catalysed by malate dehydrogenase: FLP23_04405. Alternatively: (S)-Malate + Quinone <=> Oxaloacetate + Hydroquinone (R00361, EC 1.1.5.4). Catalysed by malate dehydrogenase (quinone): mqo (FLP23_00935).

[Pyruvate oxidation, pyruvate => acetyl-CoA (module M00307, complete in this genome)]
(1) Pyruvate + Thiamin diphosphate => 2-(alpha-Hydroxyethyl)thiamine diphosphate. Pyruvate + Thiamin diphosphate <=> 2-(alpha-Hydroxyethyl)thiamine diphosphate + CO2 (R00014, EC 1.2.4.1). Catalysed by pyruvate dehydrogenase E1 component: aceE (FLP23_09470).
(2) 2-(alpha-Hydroxyethyl)thiamine diphosphate + Enzyme N6-(lipoyl)lysine <=> [Dihydrolipoyllysine-residue acetyltransferase] S-acetyldihydrolipoyllysine + Thiamin diphosphate (R03270, EC 1.2.4.1). Catalysed by pyruvate dehydrogenase E1 component: aceE.
(3) [Dihydrolipoyllysine-residue acetyltransferase] S-acetyldihydrolipoyllysine <=> Acetyl-CoA + Enzyme N6-(dihydrolipoyl)lysine. Acetyl-CoA + Enzyme N6-(dihydrolipoyl)lysine <=> CoA + [Dihydrolipoyllysine-residue acetyltransferase] S-acetyldihydrolipoyllysine (R02569, EC 2.3.1.12). Catalysed by pyruvate dehydrogenase E2 component (dihydrolipoyllysine-residue acetyltransferase): sucB (FLP23_09345).
  Alternative to steps 1-3: Pyruvate => Acetyl-CoA. Pyruvate + CoA + NAD+ <=> Acetyl-CoA + CO2 + NADH + H+ (R00209, EC 1.2.1.104). Catalysed by pyruvate dehydrogenase E1 component: aceE; dihydrolipoyl dehydrogenase: lpdA; pyruvate dehydrogenase E2 component (dihydrolipoyllysine-residue acetyltransferase): sucB.
(4) Enzyme N6-(dihydrolipoyl)lysine <=> Enzyme N6-(lipoyl)lysine. Reaction R07618 (lpdA), as in step 6 of module M00009.

[Further reactions]
  Pyruvate => Oxaloacetate. ATP + Pyruvate + HCO3- <=> ADP + Orthophosphate + Oxaloacetate (R00344, EC 6.4.1.1). Catalysed by pyruvate carboxylase: FLP23_08030.

[Modules complete in this genome]
  Citrate cycle, first carbon oxidation, oxaloacetate => 2-oxoglutarate (M00010)
  Citrate cycle, second carbon oxidation, 2-oxoglutarate => oxaloacetate (M00011)
  Citrate cycle (TCA cycle, Krebs cycle) (M00009)
  Pyruvate oxidation, pyruvate => acetyl-CoA (M00307)
  Methylcitrate cycle (M00982)
